Organism: Penicillium digitatum PHI26. Proteins placed by automatic annotation (unreviewed entries).

Sub-pathway: AMP from IMP
Step 1 of 2: adenylosuccinate synthase (EC 6.3.4.4). Genes: PDIG_55750 (K9FLQ3)
  IMP + L-aspartate + GTP = N(6)-(1,2-dicarboxyethyl)-AMP + GDP + phosphate + 2 H(+) [RHEA:15753]
Step 2 of 2: adenylosuccinate lyase (EC 4.3.2.2). Genes: PDIG_88650 (K9F664)
  N(6)-(1,2-dicarboxyethyl)-AMP = fumarate + AMP [RHEA:16853]
  (2S)-2-[5-amino-1-(5-phospho-beta-D-ribosyl)imidazole-4-carboxamido]succinate = 5-amino-1-(5-phospho-beta-D-ribosyl)imidazole-4-carboxamide + fumarate [RHEA:23920]

Pathway: AMP biosynthesis via de novo pathway (purine metabolism) in Penicillium digitatum PHI26.
